ABC transporters - Amborella trichopoda
KEGG pathway atr02010
Organism: Amborella trichopoda (Eukaryotes > Plants > Basal angiosperms > Amborella family)
The steps and any description are KEGG's general ones. This genome's genes are matched to them by orthology.
Class: Environmental Information Processing > Membrane transport

[Genes]
* ABCA1 (18440333): ABC transporter A family member 1 isoform X1 [K05643]
* ABCB28 (18447775): ABC transporter B family member 28 [K05657]
* ABCB19 (18422433): ABC transporter B family member 19 [K05658; EC 7.6.2.2]
* 18429782: putative multidrug resistance protein [K05658; EC 7.6.2.2]
* 18430124: ABC transporter B family member 11 [K05658; EC 7.6.2.2]
* 18430126: ABC transporter B family member 11 isoform X1 [K05658; EC 7.6.2.2]
* ABCB1 (18432885): ABC transporter B family member 1 isoform X1 [K05658; EC 7.6.2.2]
* 18433711: ABC transporter B family member 19 [K05658; EC 7.6.2.2]
* 18434139: ABC transporter B family member 20 isoform X1 [K05658; EC 7.6.2.2]
* 18436449: ABC transporter B family member 19 [K05658; EC 7.6.2.2]
* 18436737: ABC transporter B family member 9 [K05658; EC 7.6.2.2]
* 18441920: ABC transporter B family member 15 [K05658; EC 7.6.2.2]
* 18443436: putative ABC transporter B family member 8 isoform X1 [K05658; EC 7.6.2.2]
* 18443785: ABC transporter B family member 2 isoform X1 [K05658; EC 7.6.2.2]
* 18446603: ABC transporter B family member 13 isoform X1 [K05658; EC 7.6.2.2]
* ABCB25 (18432438): ABC transporter B family member 25, mitochondrial [K05662]
* ABCC13 (18447078): ABC transporter C family member 13 isoform X1 [K05674]
* ABCD1 (18443208): ABC transporter D family member 1 isoform X1 [K25819; EC 7.6.2.4]
* 18422670: ABC transporter G family member 14 [K05681]
* 18423176: ABC transporter G family member 11 [K05681]
* 18423880: ABC transporter G family member 17 [K05681]
* ABCG7 (18428077): ABC transporter G family member 7 isoform X1 [K05681]
* 18428373: ABC transporter G family member 15 isoform X2 [K05681]
* 18431094: ABC transporter G family member 25 [K05681]
* 18432765: ABC transporter G family member 4 [K05681]
* 18433509: ABC transporter G family member 6 [K05681]
* ABCG11 (18438376): ABC transporter G family member 11 [K05681]
* ABCG10 (18442160): ABC transporter G family member 10 [K05681]
* 18444376: ABC transporter G family member 22 isoform X1 [K05681]
* ABCG23 (18444581): ABC transporter G family member 23 [K05681]
* ABCG5 (18444911): ABC transporter G family member 5 [K05681]
* 18445337: ABC transporter G family member 14 [K05681]
* 18446444: ABC transporter G family member 17 isoform X1 [K05681]
* ABCG26 (18447581): ABC transporter G family member 26 [K05681]
* ABCG32 (18424976): ABC transporter G family member 32 isoform X1 [K08711]
* 18425021: pleiotropic drug resistance protein TUR2 [K08711]
* 18425022: LOW QUALITY PROTEIN: ABC transporter G family member 39 [K08711]
* 18437949: ABC transporter G family member 31 isoform X1 [K08711]
* ABCG34 (18441374): pleiotropic drug resistance protein 2 [K08711]
* 18443415: ABC transporter G family member 42 [K08711]
* 18444215: pleiotropic drug resistance protein 3 [K08711]
* 18447859: ABC transporter G family member 39 isoform X1 [K08711]
